A KEGG organism pathway
Organism: Betta splendens (Siamese fighting fish) (Eukaryotes > Animals > Fishes > other Teleostei)
Projected from a reference pathway through KEGG orthologs, so not all of it need apply to this organism.

Reactions
- Malonyl-[acp] methyl ester => 3-Ketoglutaryl-[acp] methyl ester. Malonyl-[acp] methyl ester + Malonyl-[acyl-carrier protein] <=> 3-Ketoglutaryl-[acp] methyl ester + CO2 + Acyl-carrier protein (R10115, EC 2.3.1.179). Catalysed by 3-oxoacyl-[acyl-carrier-protein] synthase II: oxsm (114865483).
- Glutaryl-[acp] methyl ester => 3-Ketopimeloyl-[acp] methyl ester. Glutaryl-[acp] methyl ester + Malonyl-[acyl-carrier protein] <=> 3-Ketopimeloyl-[acp] methyl ester + CO2 + Acyl-carrier protein (R10119, EC 2.3.1.179). Catalysed by 3-oxoacyl-[acyl-carrier-protein] synthase II: oxsm.
- Biotin => Biotinyl-5'-AMP. ATP + Biotin <=> Diphosphate + Biotinyl-5'-AMP (R01074, EC 6.3.4.10, 6.3.4.11, 6.3.4.15, 6.3.4.9). Catalysed by biotin---protein ligase: hlcs (114869291).
- Biotinyl-5'-AMP => Holo-[carboxylase]. Biotinyl-5'-AMP + Apo-[carboxylase] <=> AMP + Holo-[carboxylase] (R05145, EC 6.3.4.10, 6.3.4.11, 6.3.4.15, 6.3.4.9). Catalysed by biotin---protein ligase: hlcs.
- Biocytin => L-Lysine + Biotin. Biocytin + H2O <=> Biotin + L-Lysine (R01077, EC 3.5.1.12). Catalysed by biotinidase: btd (114865773).

Name of this pathway: Biotin metabolism - Betta splendens (Siamese fighting fish)
KEGG pathway bspl00780
Class: Metabolism > Metabolism of cofactors and vitamins
